# Glycerolipid metabolism - Trichormus variabilis
KEGG pathway ava00561
Organism: Trichormus variabilis (Prokaryotes > Bacteria > Cyanobacteriota > Trichormus)
Derived from the reference map by orthology, which does not show that the pathway is active here.
Class: Metabolism > Lipid metabolism

[Acylglycerol degradation (module M00098, complete in this genome)]
1. Triacylglycerol => 1,2-Diacyl-sn-glycerol. Triacylglycerol + H2O <=> 1,2-Diacyl-sn-glycerol + Fatty acid (R02250, EC 3.1.1.3). Catalysed by triacylglycerol lipase: Ava_5039.
2. 1,2-Diacyl-sn-glycerol => 1-Acylglycerol. 1,2-Diacyl-sn-glycerol + H2O <=> 1-Acylglycerol + Fatty acid (R02687, EC 3.1.1.3). Catalysed by triacylglycerol lipase: Ava_5039.
3. 1-Acylglycerol => Glycerol. 1-Acylglycerol + H2O <=> Glycerol + Fatty acid (R01351, EC 3.1.1.23). Catalysed by acylglycerol lipase: Ava_4455.

[Triacylglycerol biosynthesis (module M00089, partly present)]
1. sn-Glycerol 3-phosphate => 1-Acyl-sn-glycerol 3-phosphate. Reaction R00851. No gene is listed for this step.
2. 1-Acyl-sn-glycerol 3-phosphate => Phosphatidate. Phosphatidate + CoA <=> 1-Acyl-sn-glycerol 3-phosphate + Acyl-CoA (R02241, EC 2.3.1.51). Catalysed by 1-acyl-sn-glycerol-3-phosphate acyltransferase: Ava_2731.
3. Phosphatidate => 1,2-Diacyl-sn-glycerol. Reaction R02239. No gene is listed for this step.
4. 1,2-Diacyl-sn-glycerol => Triacylglycerol. Triacylglycerol + CoA <=> 1,2-Diacyl-sn-glycerol + Acyl-CoA (R02251, EC 2.3.1.20). Catalysed by diacylglycerol/phytol O-acyltransferase: Ava_4527, Ava_0359.

[Further reactions]
UDP-glucose => UDP-6-sulfoquinovose. UDP-glucose + Sulfite <=> UDP-6-sulfoquinovose + H2O (R05775, EC 3.13.1.1). Catalysed by UDP-sulfoquinovose synthase: Ava_0293.
Glycerol => sn-Glycerol 3-phosphate. ATP + Glycerol <=> ADP + sn-Glycerol 3-phosphate (R00847, EC 2.7.1.30). Catalysed by glycerol kinase: Ava_4817.
Acyl phosphate + sn-Glycerol 3-phosphate => 1-Acyl-sn-glycerol 3-phosphate. Acyl phosphate + sn-Glycerol 3-phosphate <=> 1-Acyl-sn-glycerol 3-phosphate + Orthophosphate (R12241, EC 2.3.1.275). Catalysed by acyl phosphate:glycerol-3-phosphate acyltransferase: Ava_2907.
1,2-Diacyl-sn-glycerol => Phosphatidate. ATP + 1,2-Diacyl-sn-glycerol <=> ADP + Phosphatidate (R02240, EC 2.7.1.107). Catalysed by diacylglycerol kinase (ATP): Ava_2781.
1,2-Diacyl-sn-glycerol => 3-D-Glucosyl-1,2-diacylglycerol. UDP-glucose + 1,2-Diacyl-sn-glycerol <=> UDP + 3-D-Glucosyl-1,2-diacylglycerol (R02689, EC 2.4.1.336). Catalysed by 1,2-diacylglycerol 3-beta-glucosyltransferase: Ava_2217.
3-D-Glucosyl-1,2-diacylglycerol <=> 1,2-Diacyl-3-beta-D-galactosyl-sn-glycerol (R11080, EC 5.1.3.34). Catalysed by monoglucosyldiacylglycerol epimerase: Ava_3742.
D-Glyceraldehyde <=> D-Glycerate. D-Glyceraldehyde + NAD+ + H2O <=> D-Glycerate + NADH + H+ (R01752, EC 1.2.1.3). Catalysed by aldehyde dehydrogenase (NAD+): Ava_3615.
D-Glycerate => 3-Phospho-D-glycerate. ATP + D-Glycerate <=> ADP + 3-Phospho-D-glycerate (R01514, EC 2.7.1.31). Catalysed by D-glycerate 3-kinase: Ava_1031.
Acyl-[acyl-carrier protein] => Acyl phosphate. Acyl-[acyl-carrier protein] + Orthophosphate <=> Acyl phosphate + Acyl-carrier protein (R12240, EC 2.3.1.274). Catalysed by phosphate acyltransferase: Ava_2728.

[Modules complete in this genome]
Acylglycerol degradation (M00098)
Sulfoquinovosyldiacylglycerol (SQDG) biosynthesis, glucose-1P => SQDG (M01048)
